Pyruvate fermentation to lactate in Defluviicoccus vanus

Class: Fermentation. Proteins placed by automatic annotation (unreviewed entries).

Sub-pathway: (S)-lactate from pyruvate
Step 1 of 1: L-lactate dehydrogenase (EC 1.1.1.27). Genes: ldh (HQ394_15290, A0A7H1N6L9)
  (S)-lactate + NAD(+) = pyruvate + NADH + H(+) [RHEA:23444]
